Organism: Vaccinium macrocarpon
Source: MapMan bin assignment (PLAZA 5.0)

Genes assigned to this bin (1):
- vmacro06528

MapMan bin: Protein biosynthesis > ribosome biogenesis > small ribosomal subunit (SSU) > SSU processome > pre-40S ribosomal subunit nuclear assembly > UtpB module > assembly factor (TOZ)
Identifier: 17.1.3.2.1.3.4
Parent bin: Protein biosynthesis > ribosome biogenesis > small ribosomal subunit (SSU) > SSU processome > pre-40S ribosomal subunit nuclear assembly > UtpB module
